TRNA-queuosine biosynthesis in Thiocystis violascens DSM 198

Class: tRNA modification. Proteins placed by automatic annotation (unreviewed entries).

Member: preQ1 synthase (EC 1.7.1.13). Genes: queF (Thivi_1804, I3Y9V8)
  7-aminomethyl-7-carbaguanine + 2 NADP(+) = 7-cyano-7-carbaguanine + 2 NADPH + 3 H(+) [RHEA:13409]
Member: tRNA-guanosine(34) preQ1 transglycosylase (EC 2.4.2.29). Genes: tgt (Thivi_3842, I3YFB6)
  7-aminomethyl-7-carbaguanine + guanosine(34) in tRNA = 7-aminomethyl-7-carbaguanosine(34) in tRNA + guanine [RHEA:24104]
Member: S-adenosylmethionine:tRNA ribosyltransferase-isomerase (EC 2.4.99.17). Genes: queA (Thivi_0679, I3Y6W5)
  7-aminomethyl-7-carbaguanosine(34) in tRNA + S-adenosyl-L-methionine = epoxyqueuosine(34) in tRNA + adenine + L-methionine + 2 H(+) [RHEA:32155]
Member: epoxyqueuosine reductase (EC 1.17.99.6). Genes: queH (Thivi_1696, I3Y9K2), queG (Thivi_4564, I3YH89)
  epoxyqueuosine(34) in tRNA + AH2 = queuosine(34) in tRNA + A + H2O [RHEA:32159]
